One subsystem of EMBL GEMs Haliscomenobacter hydrossis DSM 1100, a genome-scale metabolic model of Haliscomenobacter hydrossis DSM 1100: 3 reactions and 4 genes.
The model file names no subsystems; reactions are grouped by the subsystem or pathway that their identifiers have in BiGG, VMH, KEGG or MetaCyc, so a group may be only a fragment of its pathway.

reaction | equation | compartment | EC | gene rule | PMID
Acetoin dehydrogenase | NAD+ + R Acetoin -> H+ + NADH + Diacetyl | cytosol | 1.1.1.303 | WP_013766846.1 | -
Acetoin dehydrogenase | NADP+ + R Acetoin -> H+ + NADPH + Diacetyl | cytosol | - | WP_013766846.1 | -
HCO3 equilibration reaction | CO2 + H2O <-> H+ + Bicarbonate | cytosol | 4.2.1.1 | WP_013762986.1 or WP_013765602.1 or WP_013765603.1 (can also be spontaneous) | -

Genes: WP_013766846.1, WP_013762986.1, WP_013765602.1, WP_013765603.1

Subsystem: Butanoate metabolism